Tricarboxylic acid cycle in Apostichopus japonicus

Class: Carbohydrate metabolism. Proteins placed by automatic annotation (unreviewed entries).

Sub-pathway: isocitrate from oxaloacetate
Step 2 of 2: aconitate hydratase (EC 4.2.1.3). Genes: BSL78_01341 (A0A2G8LN80)
  citrate = D-threo-isocitrate [RHEA:10336]

Sub-pathway: succinate from succinyl-CoA (ligase route)
Step 1 of 1: succinate--CoA ligase (ADP-forming) (EC 6.2.1.5); succinate--CoA ligase (GDP-forming) (EC 6.2.1.4). Genes: BSL78_29083 (A0A2G8JEC1), BSL78_28356 (A0A2G8JGI0), BSL78_05355 (A0A2G8LBZ5)
  succinate + ATP + CoA = succinyl-CoA + ADP + phosphate [RHEA:17661]
  GTP + succinate + CoA = succinyl-CoA + GDP + phosphate [RHEA:22120]
Step 1 of 1: succinate--CoA ligase (GDP-forming) (EC 6.2.1.4). Genes: BSL78_22250 (A0A2G8JYU9)
  GTP + succinate + CoA = succinyl-CoA + GDP + phosphate [RHEA:22120]

Sub-pathway: fumarate from succinate (eukaryal route)
Step 1 of 1: succinate dehydrogenase (EC 1.3.5.1). Genes: BSL78_20159 (A0A2G8K4Q1), BSL78_04225 (A0A2G8LF95), A0A6M4RTC6
  a quinone + succinate = fumarate + a quinol [RHEA:40523]

Not placed at a step:
Other members. Genes: BSL78_18040 (A0A2G8KAT5)
